# Fatty acid degradation - Polymorphobacter sp. PAMC 29334
KEGG pathway poq00071
Organism: Polymorphobacter sp. PAMC 29334 (Prokaryotes > Bacteria > Alphaproteobacteria > Polymorphobacter)
The steps and any description are KEGG's general ones. This genome's genes are matched to them by orthology.
Only part of this genome's gene assignments is listed here.
Class: Metabolism > Lipid metabolism

[beta-Oxidation (module M00087, complete in this genome)]
Step 1: Palmitoyl-CoA => trans-Hexadec-2-enoyl-CoA. Reaction R01279.
Step 2: trans-Hexadec-2-enoyl-CoA <=> (S)-3-Hydroxyhexadecanoyl-CoA. (S)-3-Hydroxyhexadecanoyl-CoA <=> trans-Hexadec-2-enoyl-CoA + H2O (R04738, EC 4.2.1.17). Catalysed by enoyl-CoA hydratase: KZX46_09505; 3-hydroxyacyl-CoA dehydrogenase / enoyl-CoA hydratase / 3-hydroxybutyryl-CoA epimerase: KZX46_11320.
Step 3: (S)-3-Hydroxyhexadecanoyl-CoA <=> 3-Oxopalmitoyl-CoA. (S)-3-Hydroxyhexadecanoyl-CoA + NAD+ <=> 3-Oxopalmitoyl-CoA + NADH + H+ (R04737, EC 1.1.1.35). Catalysed by 3-hydroxyacyl-CoA dehydrogenase / enoyl-CoA hydratase / 3-hydroxybutyryl-CoA epimerase: KZX46_11320.
Step 4: 3-Oxopalmitoyl-CoA <=> Tetradecanoyl-CoA + Acetyl-CoA. Reaction R03991.
Step 5: Tetradecanoyl-CoA => trans-Tetradec-2-enoyl-CoA. Reaction R03990.
Step 6: trans-Tetradec-2-enoyl-CoA <=> (S)-3-Hydroxytetradecanoyl-CoA. (S)-3-Hydroxytetradecanoyl-CoA <=> trans-Tetradec-2-enoyl-CoA + H2O (R04740, EC 4.2.1.17). Catalysed by enoyl-CoA hydratase: KZX46_09505; 3-hydroxyacyl-CoA dehydrogenase / enoyl-CoA hydratase / 3-hydroxybutyryl-CoA epimerase: KZX46_11320.
Step 7: (S)-3-Hydroxytetradecanoyl-CoA <=> 3-Oxotetradecanoyl-CoA. (S)-3-Hydroxytetradecanoyl-CoA + NAD+ <=> 3-Oxotetradecanoyl-CoA + NADH (R04739, EC 1.1.1.35). Catalysed by 3-hydroxyacyl-CoA dehydrogenase / enoyl-CoA hydratase / 3-hydroxybutyryl-CoA epimerase: KZX46_11320.
Step 8: 3-Oxotetradecanoyl-CoA <=> Lauroyl-CoA + Acetyl-CoA. Reaction R03858.
Step 9: Lauroyl-CoA => 2-trans-Dodecenoyl-CoA. Reaction R03857.
Step 10: 2-trans-Dodecenoyl-CoA <=> (S)-3-Hydroxydodecanoyl-CoA. (S)-3-Hydroxydodecanoyl-CoA <=> 2-trans-Dodecenoyl-CoA + H2O (R04170, EC 4.2.1.17). Catalysed by enoyl-CoA hydratase: KZX46_09505; 3-hydroxyacyl-CoA dehydrogenase / enoyl-CoA hydratase / 3-hydroxybutyryl-CoA epimerase: KZX46_11320.
Step 11: (S)-3-Hydroxydodecanoyl-CoA <=> 3-Oxododecanoyl-CoA. (S)-3-Hydroxydodecanoyl-CoA + NAD+ <=> 3-Oxododecanoyl-CoA + NADH + H+ (R04741, EC 1.1.1.35). Catalysed by 3-hydroxyacyl-CoA dehydrogenase / enoyl-CoA hydratase / 3-hydroxybutyryl-CoA epimerase: KZX46_11320.
Step 12: 3-Oxododecanoyl-CoA <=> Decanoyl-CoA + Acetyl-CoA. Reaction R04742.
Step 13: Decanoyl-CoA => trans-Dec-2-enoyl-CoA. Reaction R04754.
Step 14: trans-Dec-2-enoyl-CoA <=> (S)-Hydroxydecanoyl-CoA. (S)-Hydroxydecanoyl-CoA <=> trans-Dec-2-enoyl-CoA + H2O (R04744, EC 4.2.1.17). Catalysed by enoyl-CoA hydratase: KZX46_09505; 3-hydroxyacyl-CoA dehydrogenase / enoyl-CoA hydratase / 3-hydroxybutyryl-CoA epimerase: KZX46_11320.
Step 15: (S)-Hydroxydecanoyl-CoA <=> 3-Oxodecanoyl-CoA. Reaction R04743.
Step 16: 3-Oxodecanoyl-CoA <=> Octanoyl-CoA + Acetyl-CoA. Reaction R03778.
Step 17: Octanoyl-CoA => trans-Oct-2-enoyl-CoA. Reaction R03777.
Step 18: trans-Oct-2-enoyl-CoA <=> (S)-3-Hydroxyoctanoyl-CoA. (S)-3-Hydroxyoctanoyl-CoA <=> trans-Oct-2-enoyl-CoA + H2O (R04746, EC 4.2.1.17). Catalysed by enoyl-CoA hydratase: KZX46_09505; 3-hydroxyacyl-CoA dehydrogenase / enoyl-CoA hydratase / 3-hydroxybutyryl-CoA epimerase: KZX46_11320.
Step 19: (S)-3-Hydroxyoctanoyl-CoA <=> 3-Oxooctanoyl-CoA. (S)-3-Hydroxyoctanoyl-CoA + NAD+ <=> 3-Oxooctanoyl-CoA + NADH + H+ (R04745, EC 1.1.1.35). Catalysed by 3-hydroxyacyl-CoA dehydrogenase / enoyl-CoA hydratase / 3-hydroxybutyryl-CoA epimerase: KZX46_11320.
Step 20: 3-Oxooctanoyl-CoA <=> Hexanoyl-CoA + Acetyl-CoA. Reaction R04747.
Step 21: Hexanoyl-CoA => trans-Hex-2-enoyl-CoA. Reaction R04751.
Step 22: trans-Hex-2-enoyl-CoA <=> (S)-Hydroxyhexanoyl-CoA. (S)-Hydroxyhexanoyl-CoA <=> trans-Hex-2-enoyl-CoA + H2O (R04749, EC 4.2.1.17). Catalysed by enoyl-CoA hydratase: KZX46_09505; 3-hydroxyacyl-CoA dehydrogenase / enoyl-CoA hydratase / 3-hydroxybutyryl-CoA epimerase: KZX46_11320.
Step 23: (S)-Hydroxyhexanoyl-CoA <=> 3-Oxohexanoyl-CoA. (S)-Hydroxyhexanoyl-CoA + NAD+ <=> 3-Oxohexanoyl-CoA + NADH + H+ (R04748, EC 1.1.1.35). Catalysed by 3-hydroxyacyl-CoA dehydrogenase / enoyl-CoA hydratase / 3-hydroxybutyryl-CoA epimerase: KZX46_11320.
Step 24: 3-Oxohexanoyl-CoA <=> Butanoyl-CoA + Acetyl-CoA. Acetyl-CoA + Butanoyl-CoA <=> CoA + 3-Oxohexanoyl-CoA (R01177, EC 2.3.1.9). Catalysed by acetyl-CoA C-acetyltransferase: KZX46_04050, KZX46_04230, KZX46_08015, KZX46_08045, KZX46_09345, KZX46_11315, KZX46_15030, KZX46_19010.
Step 25: Butanoyl-CoA => Crotonoyl-CoA. Reaction R01175.
Step 26: Crotonoyl-CoA <=> (S)-3-Hydroxybutanoyl-CoA. (S)-3-Hydroxybutanoyl-CoA <=> Crotonoyl-CoA + H2O (R03026, EC 4.2.1.17). Catalysed by enoyl-CoA hydratase: KZX46_09505; 3-hydroxyacyl-CoA dehydrogenase / enoyl-CoA hydratase / 3-hydroxybutyryl-CoA epimerase: KZX46_11320.
Step 27: (S)-3-Hydroxybutanoyl-CoA <=> Acetoacetyl-CoA. (S)-3-Hydroxybutanoyl-CoA + NAD+ <=> Acetoacetyl-CoA + NADH + H+ (R01975, EC 1.1.1.35). Catalysed by 3-hydroxyacyl-CoA dehydrogenase / enoyl-CoA hydratase / 3-hydroxybutyryl-CoA epimerase: KZX46_11320.
Step 28: Acetoacetyl-CoA <=> Acetyl-CoA. 2 Acetyl-CoA <=> CoA + Acetoacetyl-CoA (R00238, EC 2.3.1.9). Catalysed by acetyl-CoA C-acetyltransferase: KZX46_04050, KZX46_04230, KZX46_08015, KZX46_08045, KZX46_09345, KZX46_11315, KZX46_15030, KZX46_19010.

[Further reactions]
* (S)-3-Hydroxybutanoyl-CoA <=> (R)-3-Hydroxybutanoyl-CoA (R03276, EC 5.1.2.3). Catalysed by 3-hydroxyacyl-CoA dehydrogenase / enoyl-CoA hydratase / 3-hydroxybutyryl-CoA epimerase: KZX46_11320.
* Glutaryl-CoA => Crotonoyl-CoA. Glutaryl-CoA + FAD <=> FADH2 + Crotonoyl-CoA + CO2 (R02487, EC 1.3.8.6). Catalysed by glutaryl-CoA dehydrogenase: KZX46_04870.
* Primary alcohol <=> Aldehyde. Primary alcohol + NAD+ <=> Aldehyde + NADH + H+ (R00623, EC 1.1.1.1). Catalysed by S-(hydroxymethyl)glutathione dehydrogenase / alcohol dehydrogenase: KZX46_08510; alcohol dehydrogenase, propanol-preferring: KZX46_01325, KZX46_01370.
* Aldehyde <=> Fatty acid. Aldehyde + NAD+ + H2O <=> Fatty acid + NADH + H+ (R00631, EC 1.2.1.3). Catalysed by aldehyde dehydrogenase (NAD+): KZX46_19200.

[Modules complete in this genome]
* beta-Oxidation (M00087)
